A KEGG organism pathway
Organism: Variovorax sp. PMC12 (Prokaryotes > Bacteria > Betaproteobacteria > Variovorax)
The steps and any description are KEGG's general ones. This genome's genes are matched to them by orthology.

Reaction sequence 1:
1) D-Glucose 1-phosphate => dTDP-glucose. dTTP + D-Glucose 1-phosphate <=> Diphosphate + dTDP-glucose (R02328, EC 2.7.7.24). Catalysed by glucose-1-phosphate thymidylyltransferase: rfbA (C4F17_15450).
2) dTDP-glucose => dTDP-4-oxo-6-deoxy-D-glucose. dTDP-glucose <=> dTDP-4-oxo-6-deoxy-D-glucose + H2O (R06513, EC 4.2.1.46). Catalysed by dTDP-glucose 4,6-dehydratase: rfbB (C4F17_15460).
3) dTDP-4-oxo-6-deoxy-D-glucose <=> dTDP-4-dehydro-beta-L-rhamnose (R06514, EC 5.1.3.13). Catalysed by dTDP-4-dehydrorhamnose 3,5-epimerase: rfbC (C4F17_15380).
4) dTDP-4-dehydro-beta-L-rhamnose => dTDP-L-rhamnose. dTDP-L-rhamnose + NADP+ <=> dTDP-4-dehydro-beta-L-rhamnose + NADPH + H+ (R02777, EC 1.1.1.133). Catalysed by dTDP-4-dehydrorhamnose reductase: C4F17_15455.

Name of this pathway: Polyketide sugar unit biosynthesis - Variovorax sp. PMC12
KEGG pathway vam00523
Class: Metabolism > Metabolism of terpenoids and polyketides

Modules complete in this genome:
- dTDP-L-Rha biosynthesis, Glc-1P => dTDP-L-Rha (M00793)
